L-threonine biosynthesis in Cadophora malorum

Class: Amino-acid biosynthesis. Proteins placed by automatic annotation (unreviewed entries).

Sub-pathway: L-threonine from L-aspartate
Step 3 of 5: homoserine dehydrogenase (EC 1.1.1.3). Genes: IFR04_003786 (A0A8H7WE27)
  L-homoserine + NADP(+) = L-aspartate 4-semialdehyde + NADPH + H(+) [RHEA:15761]
Step 4 of 5: homoserine kinase (EC 2.7.1.39). Genes: THR1 (IFR04_004988, A0A8H7WBP9)
  L-homoserine + ATP = O-phospho-L-homoserine + ADP + H(+) [RHEA:13985]
Step 5 of 5: threonine synthase (EC 4.2.3.1). Genes: IFR04_010936 (A0A8H7W881)
  O-phospho-L-homoserine + H2O = L-threonine + phosphate [RHEA:10840]
